Riboflavin metabolism - Acidovorax radicis
KEGG pathway arad00740
Organism: Acidovorax radicis (Prokaryotes > Bacteria > Betaproteobacteria > Acidovorax)
Projected from a reference pathway through KEGG orthologs, so not all of it need apply to this organism.
Class: Metabolism > Metabolism of cofactors and vitamins

Riboflavin biosynthesis, plants and bacteria, GTP => riboflavin/FMN/FAD (module M00125, complete in this genome)
1. GTP => 2,5-Diamino-6-(5-phospho-D-ribosylamino)pyrimidin-4(3H)-one. GTP + 4 H2O <=> Formate + 2,5-Diamino-6-(5-phospho-D-ribosylamino)pyrimidin-4(3H)-one + 2 Orthophosphate (R00425, EC 3.5.4.25). Catalysed by 3,4-dihydroxy 2-butanone 4-phosphate synthase / GTP cyclohydrolase II: ribB (KI609_15930).
2. 2,5-Diamino-6-(5-phospho-D-ribosylamino)pyrimidin-4(3H)-one => 5-Amino-6-(5'-phosphoribosylamino)uracil. 2,5-Diamino-6-(5-phospho-D-ribosylamino)pyrimidin-4(3H)-one + H2O <=> 5-Amino-6-(5'-phosphoribosylamino)uracil + Ammonia (R03459, EC 3.5.4.26). Catalysed by diaminohydroxyphosphoribosylaminopyrimidine deaminase / 5-amino-6-(5-phosphoribosylamino)uracil reductase: ribD (KI609_07605).
3. 5-Amino-6-(5'-phosphoribosylamino)uracil => 5-Amino-6-(5'-phospho-D-ribitylamino)uracil. 5-Amino-6-(5'-phospho-D-ribitylamino)uracil + NADP+ <=> 5-Amino-6-(5'-phosphoribosylamino)uracil + NADPH + H+ (R03458, EC 1.1.1.193). Catalysed by diaminohydroxyphosphoribosylaminopyrimidine deaminase / 5-amino-6-(5-phosphoribosylamino)uracil reductase: ribD.
4. 5-Amino-6-(5'-phospho-D-ribitylamino)uracil => 5-Amino-6-(1-D-ribitylamino)uracil. 5-Amino-6-(5'-phospho-D-ribitylamino)uracil + H2O <=> 5-Amino-6-(1-D-ribitylamino)uracil + Orthophosphate (R07280, EC 3.1.3.104). Catalysed by FMN hydrolase / 5-amino-6-(5-phospho-D-ribitylamino)uracil phosphatase: KI609_15320.
5. New starting compound: D-Ribulose 5-phosphate => L-3,4-Dihydroxybutan-2-one 4-phosphate. D-Ribulose 5-phosphate <=> L-3,4-Dihydroxybutan-2-one 4-phosphate + Formate (R07281, EC 4.1.99.12). Catalysed by 3,4-dihydroxy 2-butanone 4-phosphate synthase / GTP cyclohydrolase II: ribB.
6. 5-Amino-6-(1-D-ribitylamino)uracil + L-3,4-Dihydroxybutan-2-one 4-phosphate => 6,7-Dimethyl-8-(D-ribityl)lumazine. 5-Amino-6-(1-D-ribitylamino)uracil + L-3,4-Dihydroxybutan-2-one 4-phosphate <=> 6,7-Dimethyl-8-(D-ribityl)lumazine + 2 H2O + Orthophosphate (R04457, EC 2.5.1.78). Catalysed by 6,7-dimethyl-8-ribityllumazine synthase: KI609_15935, KI609_17190.
7. 6,7-Dimethyl-8-(D-ribityl)lumazine => Riboflavin. 2 6,7-Dimethyl-8-(D-ribityl)lumazine <=> Riboflavin + 5-Amino-6-(1-D-ribitylamino)uracil (R00066, EC 2.5.1.9). Catalysed by riboflavin synthase: KI609_22450.
8. Riboflavin => FMN. ATP + Riboflavin <=> ADP + FMN (R00549, EC 2.7.1.26). Catalysed by riboflavin kinase / FMN adenylyltransferase: KI609_06185.
9. FMN => FAD. ATP + FMN <=> Diphosphate + FAD (R00161, EC 2.7.7.2). Catalysed by riboflavin kinase / FMN adenylyltransferase: KI609_06185.

Further reactions
- FMN => Riboflavin. FMN + H2O <=> Riboflavin + Orthophosphate (R00548, EC 3.1.3.102). Catalysed by FMN hydrolase / 5-amino-6-(5-phospho-D-ribitylamino)uracil phosphatase: KI609_15320.
- Reduced FMN => Dimethylbenzimidazole. Reduced FMN + Oxygen <=> Dimethylbenzimidazole + D-Erythrose 4-phosphate + H2O (R09083, EC 1.13.11.79). Catalysed by 5,6-dimethylbenzimidazole synthase: bluB (KI609_14835).
- Dimethylallyl phosphate + Reduced FMN => Prenylated FMNH2. Dimethylallyl phosphate + Reduced FMN <=> Prenylated FMNH2 + Orthophosphate (R11225, EC 2.5.1.129). Catalysed by flavin prenyltransferase: KI609_22635.
- FMN => Reduced FMN. Reduced FMN + NADP+ <=> FMN + NADPH + H+ (R05706, EC 1.5.1.38). Catalysed by FMN reductase: ssuE (KI609_13695).

Modules complete in this genome
- Riboflavin biosynthesis, plants and bacteria, GTP => riboflavin/FMN/FAD (M00125)
